Organism: Zea mays
Source: MapMan bin assignment (PLAZA 5.0)

Genes assigned to this bin (5):
LOC100240698, LOC100240694, LOC100240695, LOC100240697, LOC100240696

MapMan bin: Protein homeostasis > autophagy > phagophore expansion > ATG8-phosphatidylethanolamine conjugation system > ubiquitin-fold protein (ATG8)
Identifier: 19.3.3.4.1
Parent bin: Protein homeostasis > autophagy > phagophore expansion > ATG8-phosphatidylethanolamine conjugation system
